A KEGG organism pathway
Organism: Halorubrum ezzemoulense (Prokaryotes > Archaea > Methanobacteriota > Halorubrum)
Projected from a reference pathway through KEGG orthologs, so not all of it need apply to this organism.

Reactions:
- Benzoyl phosphate => Benzoate. Benzoyl phosphate + H2O <=> Benzoate + Orthophosphate (R01421, EC 3.6.1.7). Catalysed by acylphosphatase: EO776_07200.
- Benzamide => Benzoate. Benzamide + H2O <=> Benzoate + Ammonia (R05590, EC 3.5.1.4). Catalysed by amidase: EO776_11900.

Name of this pathway: Aminobenzoate degradation - Halorubrum ezzemoulense
KEGG pathway hezz00627
Class: Metabolism > Xenobiotics biodegradation and metabolism
